Organism: Tabanus bromius. Proteins placed by automatic annotation (unreviewed entries).

Other members. Genes: A0A0K8TSL1

Pathway: IMP biosynthesis via salvage pathway (purine metabolism) in Tabanus bromius.
